EMBL GEMs Bradyrhizobium lablabi GAS522: Anaplerotic Reactions
Organism: Bradyrhizobium lablabi GAS522
8 reactions and 9 genes.
The model file names no subsystems; reactions are grouped by the subsystem or pathway that their identifiers have in BiGG, VMH, KEGG or MetaCyc, so a group may be only a fragment of its pathway.

- Isocitrate -> Glyoxylate + Succinate in the cytosol. Isocitrate lyase (EC 4.1.3.1), encoded by WP_074825230.1.
- Acetyl-CoA + Glyoxylate + H2O -> CoA + H+ + L-Malate in the cytosol. Malate synthase (EC 2.3.3.9), encoded by WP_074819629.1.
- L-Malate + NAD+ -> CO2 + NADH + Pyruvate in the cytosol. Malic enzyme (NAD) (EC 1.1.1.39), encoded by WP_074830955.1.
- L-Malate + NADP+ -> CO2 + NADPH + Pyruvate in the cytosol. Malic enzyme (NADP) (EC 1.1.1.40), encoded by WP_074828821.1.
- H2O + Diphosphate -> H+ + 2 Phosphate in the cytosol. Inorganic diphosphatase (EC 3.6.1.1), encoded by WP_074821374.1 or WP_074828331.1 or WP_074830192.1.
- H2O + Inorganic triphosphate -> H+ + Phosphate + Diphosphate in the cytosol. Inorganic triphosphatase (EC 3.6.1.25), encoded by WP_074828331.1 or WP_074830192.1.
- CO2 + H2O + Phosphoenolpyruvate -> H+ + Oxaloacetate + Phosphate in the cytosol. Phosphoenolpyruvate carboxylase (EC 4.1.1.31), encoded by WP_074826655.1.
- ATP + Oxaloacetate -> ADP + CO2 + Phosphoenolpyruvate in the cytosol. Phosphoenolpyruvate carboxykinase (EC 4.1.1.49), encoded by WP_074820166.1.

Genes: WP_074825230.1, WP_074819629.1, WP_074830955.1, WP_074828821.1, WP_074821374.1, WP_074828331.1, WP_074830192.1, WP_074826655.1, WP_074820166.1